Transport of glycerol from adipocytes to the liver by Aquaporins

Organism: Xenopus tropicalis
Source: Reactome R-XTR-432030; GO: glycerol transmembrane transport (GO:0015793)

Inferred computationally, by protein orthology, from the curated human pathway; names of forms and residue numbers follow that pathway's proteins.

Evidence (PubMed): 16764946, 19096781

Part of: Aquaporin-mediated transport

Steps in order:

Reaction 1: Aquaporin-7 passively transports glycerol out of cell
Glycerol [cytosol] -> glycerol [extracellular region]
Catalysed by: AQP7 tetramer [plasma membrane], glycerol channel activity (active unit: AQP7)
Where:
  AQP7 tetramer = complex of 4 AQP7
Evidence (PubMed): 18555844, 11952783, 16325777, 17961083, 9405233
Next: step 2

Reaction 2: Aquaporin-9 passively transports glycerol into cell
glycerol [extracellular region] -> Glycerol [cytosol]
Catalysed by: AQP9 tetramer [plasma membrane], glycerol channel activity (active unit: AQP9)
Where:
  AQP9 tetramer = complex of 4 AQP9
Evidence (PubMed): 19590626, 17961083, 11027599, 10564231, 18762715

Genes (2): aqp7, aqp9